Pathway: Aminobenzoate degradation - Gordonia phthalatica
KEGG pathway goq00627
Organism: Gordonia phthalatica (Prokaryotes > Bacteria > Actinomycetota > Gordonia)
The steps and any description are KEGG's general ones. This genome's genes are matched to them by orthology.
Only part of this genome's gene assignments is listed here.
Class: Metabolism > Xenobiotics biodegradation and metabolism

[Reactions]
- Benzoyl phosphate => Benzoate. Benzoyl phosphate + H2O <=> Benzoate + Orthophosphate (R01421, EC 3.6.1.7). Catalysed by acylphosphatase: ACH46_08390.
- Crotonoyl-CoA => (S)-3-Hydroxybutanoyl-CoA. (S)-3-Hydroxybutanoyl-CoA <=> Crotonoyl-CoA + H2O (R03026, EC 4.2.1.17). Catalysed by enoyl-CoA hydratase: ACH46_05605, ACH46_16710.
- Benzamide => Benzoate. Benzamide + H2O <=> Benzoate + Ammonia (R05590, EC 3.5.1.4). Catalysed by amidase: ACH46_02440, ACH46_08815.
